# D-Glucarate and D-Galactarate Degradation (SMP0390148, PW399244)

Organism: Grimontia hollisae CIP 101886
Category: Metabolite Pathway / Metabolic
Propagated by homology from SMP0000816

## Description
Galactarate is a naturally occurring dicarboxylic acid analog of D-galactose. E. coli can use both diacid sugars galactarate and D-glucarate as the sole source of carbon for growth. The initial step in the degradation of galactarate is its dehydration to 5-dehydro-4-deoxy-D-glucarate(2--) by galactarate dehydratase. Glucaric acid can also be dehydrated by a glucarate dehydratase resulting in water and 5-dehydro-4-deoxy-D-glucarate(2--). The 5-dehydro-4-deoxy-D-glucarate(2--) is then metabolized by a alpha-dehydro-beta-deoxy-D-glucarate aldolase resulting in pyruvic acid and a tartonate semialdehyde. Pyruvic acid interacts with coenzyme A through a NAD driven Pyruvate dehydrogenase complex resulting in a carbon dioxide, an NADH and an acetyl-CoA. The tartronate semialdehyde interacts with a hydrogen ion through a NADPH driven tartronate semialdehyde reductase resulting in a NADP and a glyceric acid. The glyceric acid is phosphorylated by an ATP-driven glycerate kinase 2 resulting in an ADP, a hydrogen ion and a 2-phosphoglyceric acid. The latter compound is dehydrated by an enolase resulting in the release of water and a phosphoenolpyruvic acid. The phosphoenolpyruvic acid interacts with a hydrogen ion through an ADP driven pyruvate kinase resulting in an ATP and a pyruvic acid. The pyruvic acid then interacts with water and an ATP through a phosphoenolpyruvate synthetase resulting in the release of a hydrogen ion, a phosphate, an AMP and a Phosphoenolpyruvic acid.

## Proteins
Transporter; Altronate hydrolase; Pyruvate kinase; 2-hydroxy-3-oxopropionate reductase; Glycerate kinase; o-succinylbenzoate synthase; Glutamine--fructose-6-phosphate aminotransferase [isomerizing]; Phosphoenolpyruvate-protein phosphotransferase

## Genes in the diagram
VHA_002795, VHA_002020, menC

## Compounds and other labels in the diagram
2-Dehydro-3-deoxy-D-glucarate; 2-Phosphoglyceric acid; 5-dehydro-4-deoxy-D-glucarate(2−); Acetyl-CoA; Adenosine diphosphate; Adenosine monophosphate; Adenosine triphosphate; Carbon dioxide; Coenzyme A; D-Glucaric acid; Galactaric acid; Glyceric acid; Hydrogen Ion; NAD; NADH; NADP; NADPH; Phosphate; Phosphoenolpyruvic acid; Pyruvic acid; Tartronate semialdehyde; Water

## Reactions among these elements
1. Glyceric acid + Adenosine triphosphate => Hydrogen Ion + Adenosine diphosphate + 2-Phosphoglyceric acid; catalysed by glycerate kinase
2. Phosphoenolpyruvic acid + Adenosine diphosphate + Hydrogen Ion => Adenosine triphosphate + Pyruvic acid; catalysed by pyruvate kinase, Pyruvate kinase
3. NAD + Coenzyme A + Pyruvic acid => Acetyl-CoA + Carbon dioxide + NADH